Organism: Cucumis sativus
Source: MapMan bin assignment (MapMan store resource 536)

Genes assigned to this bin (2):
- csav3_1g014620
- csav3_4g005900

MapMan bin: Protein homeostasis > proteolysis > serine-type peptidase activities > S8-class protease (subtilisin) families > protease (SBT3)
Identifier: 19.4.2.1.3
Parent bin: Protein homeostasis > proteolysis > serine-type peptidase activities > S8-class protease (subtilisin) families
